EMBL GEMs Sphingobium cloacae NBRC 102517: Cofactor and Prosthetic Group Biosynthesis
Organism: Sphingobium cloacae NBRC 102517
118 reactions and 90 genes.
The model file names no subsystems; reactions are grouped by the subsystem or pathway that their identifiers have in BiGG, VMH, KEGG or MetaCyc, so a group may be only a fragment of its pathway.

- Chorismate + L-Glutamine -> 4-amino-4-deoxychorismate + L-Glutamate in the cytosol. 4-amino-4-deoxychorismate synthase (EC 2.6.1.85), encoded by WP_066519283.1.
- 4-amino-4-deoxychorismate -> 4-Aminobenzoate + H+ + Pyruvate in the cytosol. 4-aminobenzoate synthase (EC 4.1.3.38), encoded by WP_066517025.1 or WP_066519283.1.
- 4-Aminobenzoate + 6-hydroxymethyl-dihydropterin pyrophosphate -> Dihydropteroate + Diphosphate in the cytosol. Dihydropteroate synthase (EC 2.5.1.15), encoded by WP_066518415.1.
- ATP + Dihydropteroate + L-Glutamate -> ADP + 7,8-Dihydrofolate + H+ + Phosphate in the cytosol. Dihydrofolate synthase (EC 6.3.2.17), encoded by WP_066514006.1.
- 7,8-Dihydrofolate + H+ + NADPH <-> NADP+ + 5,6,7,8-Tetrahydrofolate in the cytosol. Dihydrofolate reductase (EC 1.5.1.3), encoded by WP_066514230.1 or WP_066516993.1.
- Glyceraldehyde 3-phosphate + H+ + Pyruvate -> CO2 + 1-deoxy-D-xylulose 5-phosphate in the cytosol. 1-deoxy-D-xylulose 5-phosphate synthase (EC 2.2.1.7), no gene assigned.
- 1-deoxy-D-xylulose 5-phosphate + H+ + NADPH -> 2-C-methyl-D-erythritol 4-phosphate + NADP+ in the cytosol. 1-deoxy-D-xylulose reductoisomerase (EC 1.1.1.267), encoded by WP_066520558.1.
- 2-C-methyl-D-erythritol 4-phosphate + CTP + H+ -> 4-(cytidine 5'-diphospho)-2-C-methyl-D-erythritol + Diphosphate in the cytosol. 2-C-methyl-D-erythritol 4-phosphate cytidylyltransferase (EC 2.7.7.60), encoded by WP_066515961.1.
- 4-(cytidine 5'-diphospho)-2-C-methyl-D-erythritol + ATP -> 2-phospho-4-(cytidine 5'-diphospho)-2-C-methyl-D-erythritol + ADP + H+ in the cytosol. 4-(cytidine 5'-diphospho)-2-C-methyl-D-erythritol kinase (EC 2.7.1.148), encoded by WP_083949084.1.
- 2-phospho-4-(cytidine 5'-diphospho)-2-C-methyl-D-erythritol -> 2-C-methyl-D-erythritol 2,4-cyclodiphosphate + CMP in the cytosol. 2-C-methyl-D-erythritol 2,4-cyclodiphosphate synthase (EC 4.6.1.12), encoded by WP_066515961.1.
- 2-C-methyl-D-erythritol 2,4-cyclodiphosphate + NADH -> 1-hydroxy-2-methyl-2-(E)-butenyl 4-diphosphate + H2O + NAD+ in the cytosol. 2C-methyl-D-erythritol 2,4 cyclodiphosphate dehydratase, encoded by WP_066517118.1.
- H+ + 1-hydroxy-2-methyl-2-(E)-butenyl 4-diphosphate + NADH -> Dimethylallyl diphosphate + H2O + NAD+ in the cytosol. 1-hydroxy-2-methyl-2-(E)-butenyl 4-diphosphate reductase (dmpp) (EC 1.17.1.2), encoded by WP_066514031.1 or WP_066518360.1.
- Dimethylallyl diphosphate + Isopentenyl diphosphate -> Geranyl diphosphate + Diphosphate in the cytosol. Dimethylallyltranstransferase (EC 2.5.1.1), encoded by WP_066518081.1 or WP_066521376.1.
- Geranyl diphosphate + Isopentenyl diphosphate -> Farnesyl diphosphate + Diphosphate in the cytosol. Geranyltranstransferase (EC 2.5.1.10), encoded by WP_066518081.1 or WP_066521376.1.
- Farnesyl diphosphate + H2O + Protoheme -> Heme O + Diphosphate in the cytosol. Heme O synthase (EC 2.5.1.-), encoded by WP_066516875.1.
- Farnesyl diphosphate + 5 Isopentenyl diphosphate -> All-trans-Octaprenyl diphosphate + 5 Diphosphate in the cytosol. Octaprenyl pyrophosphate synthase (EC 2.5.1.90), encoded by WP_066518081.1.
- 1,4-Dihydroxy-2-naphthoate + All-trans-Octaprenyl diphosphate -> 2-Demethylmenaquinone 8 + CO2 + H+ + Diphosphate in the cytosol. 1,4-dihydroxy-2-naphthoate octaprenyltransferase, no gene assigned.
- 2-Demethylmenaquinone 8 + S-Adenosyl-L-methionine -> S-Adenosyl-L-homocysteine + H+ + Menaquinone 8 in the cytosol. S-adenosylmethione:2-demethylmenaquinone methyltransferase, encoded by WP_066519332.1.
- L-Aspartate + Menaquinone 8 -> H+ + Iminoaspartate + Menaquinol 8 in the cytosol. L-aspartate oxidase, encoded by WP_066517346.1.
- Dihydroxyacetone phosphate + Iminoaspartate -> 2 H2O + Phosphate + Quinolinate in the cytosol. Quinolinate synthase (EC 2.5.1.72), encoded by WP_066516641.1.
- 2 H+ + 5-Phospho-alpha-D-ribose 1-diphosphate + Quinolinate -> CO2 + Nicotinate D-ribonucleotide + Diphosphate in the cytosol. Nicotinate-nucleotide diphosphorylase (carboxylating) (EC 2.4.2.19), encoded by WP_066516638.1.
- 4-Hydroxybenzoate + All-trans-Octaprenyl diphosphate -> 3-Octaprenyl-4-hydroxybenzoate + Diphosphate in the cytosol. Hydroxybenzoate octaprenyltransferase (EC 2.5.1.39), encoded by WP_066519940.1.
- 3-Octaprenyl-4-hydroxybenzoate + H+ -> 2-Octaprenylphenol + CO2 in the cytosol. Octaprenyl-hydroxybenzoate decarboxylase (EC 4.1.1.98), encoded by WP_066514623.1.
- 2-Octaprenylphenol + 0.5 O2 -> 2-Octaprenyl-6-hydroxyphenol in the cytosol. 2-Octaprenylphenol hydroxylase, encoded by WP_066519305.1.
- Farnesyl diphosphate + 8 Isopentenyl diphosphate -> 8 Diphosphate + Undecaprenyl diphosphate in the cytosol. Undecaprenyl diphosphate synthase (EC 2.5.1, 2.5.1.31, 2.5.1.), encoded by WP_066520561.1.
- H+ + 1-hydroxy-2-methyl-2-(E)-butenyl 4-diphosphate + NADH -> H2O + Isopentenyl diphosphate + NAD+ in the cytosol. 1-hydroxy-2-methyl-2-(E)-butenyl 4-diphosphate reductase (ipdp) (EC 1.17.1.2), encoded by WP_066514031.1 or WP_066518360.1.
- 1-deoxy-D-xylulose 5-phosphate + NAD+ + O-Phospho-4-hydroxy-L-threonine -> CO2 + H+ + 2 H2O + NADH + Pyridoxine 5'-phosphate + Phosphate in the cytosol. Pyridoxine 5'-phosphate synthase, no gene assigned.
- O2 + Pyridoxine 5'-phosphate -> Hydrogen peroxide + Pyridoxal 5'-phosphate in the cytosol. Pyridoxine 5'-phosphate oxidase (EC 1.4.3.5), encoded by WP_066518179.1.
- D-Alanine + Pyridoxal 5'-phosphate -> Pyridoxamine 5'-phosphate + Pyruvate in the cytosol. D-alanine transaminase, encoded by WP_066515788.1.
- H2O + O2 + Pyridoxamine 5'-phosphate -> Hydrogen peroxide + Ammonium + Pyridoxal 5'-phosphate in the cytosol. Pyridoxamine 5'-phosphate oxidase (EC 1.4.3.5), encoded by WP_066518179.1.
- L-Alanine + Pyridoxal 5'-phosphate -> Pyridoxamine 5'-phosphate + Pyruvate in the cytosol. Alanine transaminase, encoded by WP_066515788.1.
- ATP + Dehydroglycine + 1-deoxy-D-xylulose 5-phosphate + H+ + IscS with bound sulfur + NADPH -> 4-Methyl-5-(2-phosphoethyl)-thiazole + AMP + CO2 + 2 H2O + IscS sulfur acceptor protein + NADP+ + Diphosphate in the cytosol. Thiazole phosphate synthesis, no gene assigned.
- 2-Methyl-4-amino-5-hydroxymethylpyrimidine diphosphate + 4-Methyl-5-(2-phosphoethyl)-thiazole + H+ -> Diphosphate + Thiamin monophosphate in the cytosol. Thiamine-phosphate diphosphorylase (EC 2.5.1.3), encoded by WP_066521151.1.
- ATP + Thiamin monophosphate -> ADP + Thiamine diphosphate in the cytosol. Thiamine-phosphate kinase (EC 2.7.4.16), encoded by WP_066520343.1.
- 2 H2O + Thiamine diphosphate -> H+ + 2 Phosphate + Thiamin in the cytosol. Acidphosphatase (EC 3.1.3.2), no gene assigned.
- L-Cysteine + IscS sulfur acceptor protein -> L-Alanine + IscS with bound sulfur in the cytosol. ISC Cysteine desulfuration, encoded by WP_066515801.1.
- ATP + L-Cysteine + L-Glutamate -> ADP + Gamma-L-Glutamyl-L-cysteine + H+ + Phosphate in the cytosol. Gamma-glutamylcysteine synthetase (EC 6.3.2.2), no gene assigned.
- ATP + Gamma-L-Glutamyl-L-cysteine + Glycine -> ADP + Reduced glutathione + H+ + Phosphate in the cytosol. Glutathione synthetase (EC 6.3.2.3), encoded by WP_066516651.1.
- Formaldehyde + Reduced glutathione <-> Hydroxymethylglutathione in the cytosol. Formaldehyde glutathione ligase (spontaneous) (EC 4.4.1.22), spontaneous (no gene).
- Hydroxymethylglutathione + NAD+ <-> S-Formylglutathione + H+ + NADH in the cytosol. Formaldehyde dehydrogenase (EC 1.1.1, 1.1.1.284), encoded by WP_066518229.1.
- S-Formylglutathione + H2O -> Formate + Reduced glutathione + H+ in the cytosol. S-Formylglutathione hydralase (EC 3.1.2.12), encoded by WP_066518234.1.
- Oxidized glutathione + H+ + NADPH <-> 2 Reduced glutathione + NADP+ in the cytosol. Glutathione oxidoreductase (EC 1.8.1.7), encoded by WP_066520692.1.
- ATP + L-Glutamate + TRNA (Glu) -> AMP + L-Glutamyl-tRNA(Glu) + Diphosphate in the cytosol. Glutamyl-tRNA synthetase (EC 6.1.1.24), encoded by WP_066515577.1 or WP_066517899.1.
- L-Glutamyl-tRNA(Glu) + H+ + NADPH -> L-Glutamate 1-semialdehyde + NADP+ + TRNA (Glu) in the cytosol. Glutamyl-tRNA reductase (EC 1.2.1.70), no gene assigned.
- L-Glutamate 1-semialdehyde <-> 5-Amino-4-oxopentanoate in the cytosol. Glutamate-1-semialdehyde aminotransferase (EC 5.4.3.8), no gene assigned.
- 2 5-Amino-4-oxopentanoate -> H+ + 2 H2O + Porphobilinogen in the cytosol. Porphobilinogen synthase (EC 4.2.1.24), encoded by WP_066516049.1.
- H2O + 4 Porphobilinogen -> Hydroxymethylbilane + 4 Ammonium in the cytosol. Hydroxymethylbilane synthase (EC 4.3.1.8), encoded by WP_066517897.1.
- Hydroxymethylbilane -> H2O + Uroporphyrinogen III in the cytosol. Uroporphyrinogen-III synthase (EC 4.2.1.75), encoded by WP_066517536.1.
- 2 S-Adenosyl-L-methionine + Uroporphyrinogen III -> 2 S-Adenosyl-L-homocysteine + Dihydrosirohydrochlorin + H+ in the cytosol. Uroporphyrinogen methyltransferase (EC 2.1.1.107), encoded by WP_066516654.1 or WP_066517536.1.
- Dihydrosirohydrochlorin + NAD+ -> H+ + NADH + Sirohydrochlorin in the cytosol. Sirohydrochlorin dehydrogenase (NAD) (EC 1.3.1.76), encoded by WP_066516654.1 or WP_066517536.1.
- Fe2+ + Sirohydrochlorin -> 3 H+ + Siroheme in the cytosol. Sirohydrochlorin ferrochelatase (EC 4.99.1.4), encoded by WP_066516654.1 or WP_066517536.1.
- Dihydrosirohydrochlorin + NAD+ -> H+ + NADH + Sirohydrochlorin 2 in the cytosol. SHCHD3, encoded by WP_066516654.1.
- 4 H+ + Uroporphyrinogen III -> 4 CO2 + Coproporphyrinogen III in the cytosol. Uroporphyrinogen decarboxylase (uroporphyrinogen III) (EC 4.1.1.37), encoded by WP_066517130.1.
- Coproporphyrinogen III + 2 H+ + O2 -> 2 CO2 + 2 H2O + Protoporphyrinogen IX in the cytosol. Coproporphyrinogen oxidase (O2 required) (EC 1.3.3.3), encoded by WP_066514467.1 or WP_066514807.1.
- 1.5 O2 + Protoporphyrinogen IX -> 3 H2O + Protoporphyrin in the cytosol. Protoporphyrinogen oxidase (aerobic) (EC 1.3.3.4), encoded by WP_066517129.1 or WP_066517376.1.
- Fe2+ + Protoporphyrin -> 2 H+ + Protoheme in the cytosol. Ferrochelatase (EC 4.99.1.1), encoded by WP_066514630.1.
- 2 S-Adenosyl-L-methionine + Coproporphyrinogen III -> 2 CO2 + 2 5'-Deoxyadenosine + 2 L-Methionine + Protoporphyrinogen IX in the cytosol. Oxygen Independent coproporphyrinogen-III oxidase (EC 1.3.99.22), encoded by WP_066514467.1 or WP_066518684.1.
- 5'-Deoxyadenosine + H2O -> 5'-deoxyribose + Adenine in the cytosol. 5'-deoxyadenosine nuclosidase, encoded by WP_066515146.1.
- L-Glutamate + 2-Oxo-3-hydroxy-4-phosphobutanoate <-> 2-Oxoglutarate + O-Phospho-4-hydroxy-L-threonine in the cytosol. O-Phospho-4-hydroxy-L-threonine:2-oxoglutarate aminotransferase (EC 2.6.1.52), no gene assigned.
- H2O + O-Phospho-4-hydroxy-L-threonine -> 4-Hydroxy-L-threonine + Phosphate in the cytosol. 4-Hydroxy-L-threonine synthase (EC 4.2.3.1), encoded by WP_066516871.1.
- 4-Hydroxy-L-threonine + ATP -> ADP + H+ + O-Phospho-4-hydroxy-L-threonine in the cytosol. 4-Hydroxy-L-threonine kinase (EC 2.7.1), no gene assigned.
- 5-amino-1-(5-phospho-D-ribosyl)imidazole + H2O -> 4-Amino-2-methyl-5-phosphomethylpyrimidine + 2 Formate + 4 H+ in the cytosol. 4-amino-2-methyl-5-phosphomethylpyrimidine synthetase, encoded by WP_066518027.1.
- 4-Amino-2-methyl-5-phosphomethylpyrimidine + ATP -> 2-Methyl-4-amino-5-hydroxymethylpyrimidine diphosphate + ADP in the cytosol. Phosphomethylpyrimidine kinase (EC 2.7.4.7), encoded by WP_066521151.1.
- 5-amino-1-(5-phospho-D-ribosyl)imidazole + H2O + NAD+ -> 4-Amino-2-methyl-5-phosphomethylpyrimidine + 2 Formate + 3 H+ + NADH in the cytosol. 4-amino-2-methyl-5-phosphomethylpyrimidine synthetase, encoded by WP_066518027.1.
- L-Aspartate + Ubiquinone-8 -> H+ + Iminoaspartate + Ubiquinol-8 in the cytosol. L-aspartate oxidase, encoded by WP_066517346.1.
- L-Aspartate + Fumarate -> H+ + Iminoaspartate + Succinate in the cytosol. L-aspartate oxidase (EC 1.5.99), encoded by WP_066517346.1.
- L-Aspartate + O2 -> H+ + Hydrogen peroxide + Iminoaspartate in the cytosol. L-aspartate oxidase (EC 1.4.3.16), encoded by WP_066517346.1.
- L-Cysteine + Dethiobiotin -> L-Alanine + Biotin + 2 H+ in the cytosol. Biotin synthase (ala-L producing), encoded by WP_066520718.1.
- Dethiobiotin + 2 Sulfur <-> Biotin + Hydrogen sulfide in the cytosol. Biotin synthase (EC 2.8.1.6), no gene assigned.
- S-Adenosyl-L-methionine + Dethiobiotin + Sulfur -> Biotin + 5'-Deoxyadenosine + H+ + L-Methionine in the cytosol. Biotin synthase (EC 2.8.1.6), encoded by WP_066520718.1.
- D-Ribulose 5-phosphate -> 3,4-dihydroxy-2-butanone 4-phosphate + Formate + H+ in the cytosol. 3,4-Dihydroxy-2-butanone-4-phosphate synthase (EC 4.1.99.12), encoded by WP_066517104.1 or WP_066517843.1.
- 4-(1-D-Ribitylamino)-5-aminouracil + 3,4-dihydroxy-2-butanone 4-phosphate -> 6,7-Dimethyl-8-(1-D-ribityl)lumazine + 2 H2O + Phosphate in the cytosol. Riboflavin synthase (EC 2.5.1.78), encoded by WP_066517846.1.
- 2 6,7-Dimethyl-8-(1-D-ribityl)lumazine -> 4-(1-D-Ribitylamino)-5-aminouracil + Riboflavin in the cytosol. Riboflavin synthase (EC 2.5.1.9), encoded by WP_066517842.1 or WP_066517846.1.
- ATP + Riboflavin -> ADP + FMN + H+ in the cytosol. Riboflavin kinase (EC 2.7.1.26), encoded by WP_066514228.1.
- ATP + FMN + H+ -> FAD + Diphosphate in the cytosol. FMN adenylyltransferase (EC 2.7.7.2), encoded by WP_066514228.1.
- FMN + H+ + NADH -> Reduced FMN + NAD+ in the cytosol. FMN reductase (EC 1.5.1.42), encoded by WP_066519189.1 or WP_066521480.1.
- FMN + H+ + NADPH -> Reduced FMN + NADP+ in the cytosol. FMN reductase (EC 1.5.1.39), encoded by WP_066519189.1.
- D-Erythrose 4-phosphate + H2O + NAD+ <-> 4-Phospho-D-erythronate + 2 H+ + NADH in the cytosol. Erythrose 4-phosphate dehydrogenase (EC 1.2.1.72), encoded by WP_066515290.1 or WP_066515511.1.
- 4-Phospho-D-erythronate + NAD+ <-> H+ + NADH + 2-Oxo-3-hydroxy-4-phosphobutanoate in the cytosol. Erythronate 4-phosphate (4per) dehydrogenase (EC 1.1.1.290), no gene assigned.
- ATP + GDP -> AMP + H+ + Guanosine 3',5'-bis(diphosphate) in the cytosol. GDP diphosphokinase (EC 2.7.6.5), encoded by WP_066514432.1.
- H2O + Guanosine 3',5'-bis(diphosphate) -> GDP + Diphosphate in the cytosol. Guanosine-3',5'-bis(diphosphate) 3'-diphosphatase (EC 3.1.7.2), encoded by WP_066514432.1.
- GTP + H2O -> 2-Amino-4-hydroxy-6-(erythro-1,2,3-trihydroxypropyl)dihydropteridine triphosphate + Formate + H+ in the cytosol. GTP cyclohydrolase I (EC 3.5.4.16), encoded by WP_066516992.1 or WP_066518182.1.
- 2-Amino-4-hydroxy-6-(erythro-1,2,3-trihydroxypropyl)dihydropteridine triphosphate + H2O -> Dihydroneopterin monophosphate + H+ + Diphosphate in the cytosol. Dihydroneopterin triphosphate pyrophosphatase (EC 3.6.1.67), encoded by WP_004212886.1 or WP_066517472.1 or WP_066518157.1 or WP_066518600.1.
- Dihydroneopterin monophosphate + H2O -> Dihydroneopterin + Phosphate in the cytosol. Dihydroneopterin monophosphate dephosphorylase (EC 3.6.1.-), encoded by WP_004212886.1 or WP_066517472.1 or WP_066518157.1 or WP_066518600.1.
- Dihydroneopterin <-> 6-hydroxymethyl dihydropterin + Glycolaldehyde in the cytosol. Dihydroneopterin aldolase reversible (EC 4.1.2.25), encoded by WP_066518802.1.
- 6-hydroxymethyl dihydropterin + ATP -> 6-hydroxymethyl-dihydropterin pyrophosphate + AMP + H+ in the cytosol. 6-hydroxymethyl-dihydropterin pyrophosphokinase (EC 2.7.6.3), encoded by WP_066515760.1.
- GTP + 3 H2O -> 2,5-Diamino-6-(ribosylamino)-4-(3H)-pyrimidinone 5'-phosphate + Formate + 2 H+ + Diphosphate in the cytosol. GTP cyclohydrolase II (25drapp) (EC 3.5.4.25), encoded by WP_066517104.1 or WP_066517843.1.
- 2,5-Diamino-6-(ribosylamino)-4-(3H)-pyrimidinone 5'-phosphate + H+ + H2O -> 5-Amino-6-(5'-phosphoribosylamino)uracil + Ammonium in the cytosol. Diaminohydroxyphosphoribosylaminopryrimidine deaminase (25drapp) (EC 3.5.4.26), encoded by WP_066520405.1.
- 5-Amino-6-(5'-phosphoribosylamino)uracil + H+ + NADPH -> 5-Amino-6-(5'-phosphoribitylamino)uracil + NADP+ in the cytosol. 5-amino-6-(5-phosphoribosylamino)uracil reductase (EC 1.1.1.193), encoded by WP_066520405.1.
- 5-Amino-6-(5'-phosphoribitylamino)uracil + H2O -> 4-(1-D-Ribitylamino)-5-aminouracil + Phosphate in the cytosol. Pyrimidine phosphatase (EC 3.1.3.-), no gene assigned.
- ATP + GTP -> AMP + Guanosine 3'-diphosphate 5'-triphosphate + H+ in the cytosol. GTP diphosphokinase (EC 2.7.6.5), encoded by WP_066514432.1.
- Guanosine 3'-diphosphate 5'-triphosphate + H2O -> GTP + Diphosphate in the cytosol. Guanosine 3'-diphosphate 5'-triphosphate 3'-diphosphatase (EC 3.1.7.2), no gene assigned.
- 4-Methyl-5-(2-hydroxyethyl)-thiazole + ATP -> 4-Methyl-5-(2-phosphoethyl)-thiazole + ADP + H+ in the cytosol. Hydroxyethylthiazole kinase (EC 2.7.1.50), no gene assigned.
- 4-Amino-5-hydroxymethyl-2-methylpyrimidine + ATP -> 4-Amino-2-methyl-5-phosphomethylpyrimidine + ADP + H+ in the cytosol. Hydroxymethylpyrimidine kinase (ATP) (EC 2.7.1.49), encoded by WP_066521151.1.
- H+ + Octanoyl-ACP (n-C8:0ACP) -> Acyl carrier protein + Octanoate (protein bound) in the cytosol. Lipoyl(octanoyl) transferase, encoded by WP_066514813.1.
- [4Fe-4S] iron-sulfur cluster + 2 S-Adenosyl-L-methionine + H+ + NAD+ + Octanoate (protein bound) -> [2Fe-2S] iron-sulfur cluster + 2 5'-Deoxyadenosine + 2 Fe2+ + Lipoate (protein bound) + 2 L-Methionine + NADH in the cytosol. Lipoate synthase, encoded by WP_066515953.1.
- [2Fe-2S] iron-sulfur cluster + S-Adenosyl-L-methionine + Dethiobiotin -> [2Fe-1S] desulfurated iron-sulfur cluster + Biotin + 5'-Deoxyadenosine + H+ + L-Methionine in the cytosol. Biotin synthase, encoded by WP_066520718.1.
- [2Fe-1S] desulfurated iron-sulfur cluster + ATP + H2O + SufBCD scaffold complex + SufSE with bound sulfur -> ADP + 5 H+ + Phosphate + SufBCD with bound [2Fe-2S] cluster + SufSE sulfur acceptor complex in the cytosol. SUF [2Fe-2S] regeneration, encoded by WP_066516772.1 and WP_066516773.1 and WP_066516774.1 and WP_066516779.1 and WP_066516918.1.
- ATP + FADH2 + 2 Fe2+ + H2O + SufBCD with bound [2Fe-2S] cluster + 2 SufSE with bound sulfur -> ADP + FAD + 7 H+ + Phosphate + SufBCD with two bound [2Fe-2S] clusters + 2 SufSE sulfur acceptor complex in the cytosol. SUF [2Fe-2S] Synthesis II, no gene assigned.
- FADH2 + 2 H+ + SufBCD with two bound [2Fe-2S] clusters -> FAD + SufBCD with bound [4Fe-4S] cluster in the cytosol. SUF [4Fe-4S] Reduction, encoded by WP_066516773.1 and WP_066516774.1 and WP_066516779.1.
- 4 H+ + SufBCD with bound [4Fe-4S] cluster -> [4Fe-4S] iron-sulfur cluster + SufBCD scaffold complex in the cytosol. SUF [4Fe-4S] Transfer, encoded by WP_066516770.1 and WP_066516773.1 and WP_066516774.1 and WP_066516779.1.
- L-Cysteine + SufSE sulfur acceptor complex -> L-Alanine + SufSE with bound sulfur in the cytosol. SUF Cysteine desulfuration, encoded by WP_066516772.1 and WP_066516918.1.
- 4 H+ + SufBCD with bound [2Fe-2S] cluster -> [2Fe-2S] iron-sulfur cluster + SufBCD scaffold complex in the cytosol. SUF [2Fe-2S] Transfer, encoded by WP_066516770.1 and WP_066516773.1 and WP_066516774.1 and WP_066516779.1.
- 3-Methyl-2-oxobutanoate + H2O + 5,10-Methylenetetrahydrofolate -> 2-Dehydropantoate + 5,6,7,8-Tetrahydrofolate in the cytosol. 3-methyl-2-oxobutanoate hydroxymethyltransferase (EC 2.1.2.11), encoded by WP_066517573.1.
- 2-Dehydropantoate + H+ + NADPH -> NADP+ + (R)-Pantoate in the cytosol. 2-dehydropantoate 2-reductase (EC 1.1.1.169), no gene assigned.
- Beta-Alanine + ATP + (R)-Pantoate -> AMP + H+ + (R)-Pantothenate + Diphosphate in the cytosol. Pantothenate synthase (EC 6.3.2.1), encoded by WP_066517127.1.
- ATP + (R)-Pantothenate -> D-4'-Phosphopantothenate + ADP + H+ in the cytosol. Pantothenate kinase (EC 2.7.1.33), encoded by WP_066515563.1.
- D-4'-Phosphopantothenate + CTP + L-Cysteine -> N-((R)-4-Phosphopantothenoyl)-L-cysteine + CMP + H+ + Diphosphate in the cytosol. Phosphopantothenate-cysteine ligase (EC 6.3.2.5), encoded by WP_066519303.1.
- N-((R)-4-Phosphopantothenoyl)-L-cysteine + H+ -> CO2 + Pantetheine 4'-phosphate in the cytosol. Phosphopantothenoylcysteine decarboxylase (EC 4.1.1.36), encoded by WP_066519303.1.
- ATP + H+ + Pantetheine 4'-phosphate -> Dephospho-CoA + Diphosphate in the cytosol. Pantetheine-phosphate adenylyltransferase (EC 2.7.7.3), encoded by WP_066521379.1.
- ATP + Dephospho-CoA -> ADP + CoA + H+ in the cytosol. Dephospho-CoA kinase (EC 2.7.1.24), encoded by WP_066517136.1.
- H2O + NAD+ -> AMP + 2 H+ + NMN in the cytosol. NAD diphosphatase (EC 3.6.1.9), encoded by WP_066516105.1 or WP_066519906.1.
- ATP + H+ + NMN -> NAD+ + Diphosphate in the cytosol. Nicotinamide-nucleotide adenylyltransferase (EC 2.7.7.18), encoded by WP_066514751.1.
- ATP + NAD+ -> ADP + H+ + NADP+ in the cytosol. NAD kinase (EC 2.7.1.23), encoded by WP_066515489.1.
- ATP + Deamino-NAD+ + Ammonium -> AMP + H+ + NAD+ + Diphosphate in the cytosol. NAD synthase (nh3) (EC 6.3.1.5), encoded by WP_066517903.1.
- O-Succinylbenzoyl-CoA -> CoA + 1,4-Dihydroxy-2-naphthoate in the cytosol. Naphthoate synthase (EC 4.1.3.36), encoded by WP_066515899.1.
- ATP + N Ribosylnicotinamide C11H15N2O5 -> ADP + H+ + NMN in the cytosol. Ribosylnicotinamide kinase (EC 2.7.1.22), encoded by WP_083949121.1.
- S-Adenosyl-L-methionine + NADPH + L-Tyrosine -> P-Cresol + 5'-Deoxyadenosine + Dehydroglycine + H+ + L-Methionine + NADP+ in the cytosol. Tyrosine lyase (EC 4.1.99.19), encoded by WP_083949176.1.